Organism: Oropetium thomaeum
Source: MapMan bin assignment (PLAZA 5.0)

Genes assigned to this bin (1):
- Ot_Chr5_g03658

MapMan bin: Carbohydrate metabolism > starch metabolism > biosynthesis > starch synthase activities > starch synthase (SSIV)
Identifier: 3.2.2.4.4
Parent bin: Carbohydrate metabolism > starch metabolism > biosynthesis > starch synthase activities
